Pyruvate metabolism in Trichinella spiralis
Subsystem of Path2Models BMID000000140484, a genome-scale metabolic model of Trichinella spiralis. It holds 31 reactions and 24 genes.
The model assigns no subsystems; reactions are grouped by the KEGG pathway of their KEGG reaction, so a group may be only a fragment of its pathway. Arrows are two-way because the pipeline did not curate directions.

reaction | equation | compartment | EC | gene rule | PMID
Succinate:ubiquinone oxidoreductase | succinate(2-) + Ubiquinone <=> Ubiquinol + fumarate(2-) | intracellular | 1.3.5.1 | Tsp_00425 or Tsp_06231 or Tsp_06974 or Tsp_09576 | -
(S)-malate hydro-lyase (fumarate-forming) | H2O + fumarate(2-) <=> (S)-malate | intracellular | 4.2.1.2 | Tsp_02481 | -
(S)-malate:NAD+ oxidoreductase | H(+) + NADH(2-) + oxaloacetate <=> NAD(+) + (S)-malate | intracellular | 1.1.1.299, 1.1.1.37, 1.1.1.38 | Tsp_08379 | -
(S)-Malate:NADP+ oxidoreductase(oxaloacetate-decarboxylating) | CO(2) + pyruvate + NADPH <=> NADP(+) + (S)-malate | intracellular | 1.1.1.38, 1.1.1.39, 1.1.1.40, 4.1.1.3 | Tsp_01941 or Tsp_02919 | -
(S)-malate:NAD+ oxidoreductase (decarboxylating) | NAD(+) + (S)-malate <=> NADH(2-) + CO(2) + pyruvate | intracellular | 1.1.1.38, 1.1.1.39, 1.1.1.40, 4.1.1.3 | Tsp_01941 or Tsp_02919 | -
pyruvate:thiamin diphosphate acetaldehydetransferase (decarboxylating) | H(+) + H(+) + pyruvate + Thiamine diphosphate <=> CO(2) + 2-Hydroxyethyl-ThPP | intracellular | 1.2.4.1, 2.2.1.6, 4.1.1.1 | Tsp_03114 or Tsp_08643 | -
R03270 | H(+) + [Dihydrolipoyllysine-residue acetyltransferase] S-acetyldihydrolipoyllysine + Thiamine diphosphate <=> 2-Hydroxyethyl-ThPP + Enzyme N6-(lipoyl)lysine | intracellular | 1.2.4.1 | Tsp_03114 or Tsp_08643 | -
enzyme N6-(dihydrolipoyl)lysine:NAD+ oxidoreductase | H(+) + NADH(2-) + Enzyme N6-(lipoyl)lysine <=> dihydrolipoylprotein + NAD(+) | intracellular | 1.8.1.4 | Tsp_03154 or Tsp_06701 or Tsp_07708 | -
acetyl-CoA:enzyme N6-(dihydrolipoyl)lysine S-acetyltransferase | dihydrolipoylprotein + acetyl-CoA(4-) <=> CoA + [Dihydrolipoyllysine-residue acetyltransferase] S-acetyldihydrolipoyllysine | intracellular | 2.3.1.12 | Tsp_08473 | -
Acetaldehyde:NAD+ oxidoreductase | H2O + acetaldehyde + NAD(+) <=> 2 H(+) + NADH(2-) + acetate | intracellular | 1.17.1.4, 1.2.1.18, 1.2.1.19, 1.2.1.21, 1.2.1.22, 1.2.1.24, 1.2.1.28, 1.2.1.3, 1.2.1.31, 1.2.1.32, 1.2.1.36, 1.2.1.39, 1.2.1.41, 1.2.1.46, 1.2.1.47, 1.2.1.48, 1.2.1.5, 1.2.1.69, 1.2.1.8, 1.5.1.12 | Tsp_06756 | -
ATP:acetate adenylyltransferase | H(+) + acetate + ATP <=> diphosphate(3-) + acetyl AMP | intracellular | 6.2.1.1 | Tsp_00588 | -
acetyl adenylate:CoA acetyltransferase | H(+) + AMP + acetyl-CoA(4-) <=> CoA + acetyl AMP | intracellular | 6.2.1.1 | Tsp_00588 | -
Acetaldehyde:NADP+ oxidoreductase | H2O + NADP(+) + acetaldehyde <=> 2 H(+) + acetate + NADPH | intracellular | 1.2.1.3, 1.2.1.4, 1.2.1.5 | Tsp_06756 | -
Acetate:CoA ligase (ADP-forming) | CoA + acetate + ATP <=> acetyl-CoA(4-) + ADP + phosphate | intracellular | 6.2.1.13 | Tsp_00588 | -
Acetyl-CoA:acetyl-CoA C-acetyltransferase | CoA + acetoacetyl-CoA(4-) <=> 2 acetyl-CoA(4-) | intracellular | 2.3.1.16, 2.3.1.9 | Tsp_06165 | -
Acetyl-CoA:carbon-dioxide ligase (ADP-forming) | H(+) + malonyl-CoA(5-) + ADP + phosphate <=> acetyl-CoA(4-) + ATP + bicarbonate | intracellular | 6.4.1.2 | Tsp_05000 | -
Pyruvate:carbon-dioxide ligase (ADP-forming) | pyruvate + ATP + bicarbonate <=> H(+) + oxaloacetate + ADP + phosphate | intracellular | 6.4.1.1 | Tsp_05969 | -
GTP:oxaloacetate carboxy-lyase (adding GTP;phosphoenolpyruvate-forming) | H(+) + oxaloacetate + GTP <=> CO(2) + GDP(2-) + phosphoenolpyruvate | intracellular | 4.1.1.32 | Tsp_07989 | -
ITP:oxaloacetate carboxy-lyase (adding ITP; phosphoenolpyruvate-forming) | H(+) + CO(2) + phosphoenolpyruvate + IDP <=> ITP(3-) + oxaloacetate | intracellular | 4.1.1.32, 4.1.1.49 | Tsp_07989 | -
(S)-Lactate:oxaloacetate oxidoreductase | pyruvate + (S)-malate <=> (S)-lactate + oxaloacetate | intracellular | 1.1.99.7 | Tsp_08060 | -
(S)-Lactate:NAD+ oxidoreductase | H(+) + NADH(2-) + pyruvate <=> (S)-lactate + NAD(+) | intracellular | 1.1.1.27 | Tsp_08060 | -
(S)-Lactate:ferricytochrome-c 2-oxidoreductase | 2 H(+) + pyruvate + 2 ferrocytochrome c <=> (S)-lactate + 2 ferricytochrome c | intracellular | 1.1.2.3 | Tsp_08060 | -
ATP:oxaloacetate carboxy-lyase (transphosphorylating;phosphoenolpyruvate-forming) | CO(2) + ADP + phosphoenolpyruvate <=> ATP + oxaloacetate | intracellular | 4.1.1.49 | Tsp_07989 | -
phosphate:oxaloacetate carboxy-lyase (adding phosphate;phosphoenolpyruvate-forming) | H(+) + oxaloacetate + phosphate <=> CO(2) + H2O + phosphoenolpyruvate | intracellular | 4.1.1.31 | Tsp_07989 | -
pyruvate:ferredoxin 2-oxidoreductase (CoA-acetylating) | H(+) + CO(2) + reduced ferredoxin + acetyl-CoA(4-) <=> CoA + oxidized ferredoxin + pyruvate | intracellular | 1.2.7.-, 1.2.7.1 | Tsp_03114 or Tsp_03154 or Tsp_08473 or Tsp_08643 | -
ATP:pyruvate 2-O-phosphotransferase | pyruvate + ATP <=> H(+) + ADP + phosphoenolpyruvate | intracellular | 2.7.1.40 | Tsp_08030 or Tsp_04458 | -
NTP:pyruvate O2-phosphotransferase | pyruvate + ribonucleoside triphosphate <=> ribonucleoside diphosphate + phosphoenolpyruvate | intracellular | 2.7.1.40 | Tsp_08030 | -
ATP:pyruvate,water phosphotransferase | H2O + pyruvate + ATP <=> 2 H(+) + AMP + phosphoenolpyruvate + phosphate | intracellular | 2.7.9.2 | Tsp_08030 | -
Acetyl-CoA:formate C-acetyltransferase | CoA + pyruvate <=> acetyl-CoA(4-) + formate | intracellular | 1.97.1.4, 2.3.1.54 | Tsp_03114 or Tsp_03154 or Tsp_08473 or Tsp_08643 | -
oxaloacetate carboxy-lyase (pyruvate-forming) | H(+) + oxaloacetate <=> CO(2) + pyruvate | intracellular | 1.1.1.38, 1.1.1.40, 4.1.1.-, 4.1.1.3 | Tsp_05969 | -
(R)-S-Lactoylglutathione methylglyoxal-lyase (isomerizing) | methylglyoxal + glutathione <=> (R)-S-lactoylglutathionate(1-) | intracellular | 4.4.1.5 | Tsp_11062 | -

Genes: Tsp_06756, Tsp_03114, Tsp_08643, Tsp_08473, Tsp_08060, Tsp_08030, Tsp_04458, Tsp_03154, Tsp_06701, Tsp_07708, Tsp_07989, Tsp_00425, Tsp_06231, Tsp_06974, Tsp_09576, Tsp_02481, Tsp_08379, Tsp_05969, Tsp_06165, Tsp_11062, Tsp_01941, Tsp_02919, Tsp_00588, Tsp_05000